Pathway: Valine, leucine and isoleucine biosynthesis - Hujiaoplasma nucleasis
KEGG pathway tbk00290
Organism: Hujiaoplasma nucleasis (Prokaryotes > Bacteria > Mycoplasmatota > Hujiaoplasma)
Derived from the reference map by orthology, which does not show that the pathway is active here.
Class: Metabolism > Amino acid metabolism

## Reactions
3-Methyl-2-oxobutanoic acid => L-Valine. L-Valine + 2-Oxoglutarate <=> 3-Methyl-2-oxobutanoic acid + L-Glutamate (R01214, EC 2.6.1.42). Catalysed by branched-chain amino acid aminotransferase: HF295_01060.
(S)-3-Methyl-2-oxopentanoic acid => L-Isoleucine. L-Isoleucine + 2-Oxoglutarate <=> (S)-3-Methyl-2-oxopentanoic acid + L-Glutamate (R02199, EC 2.6.1.42). Catalysed by branched-chain amino acid aminotransferase: HF295_01060.
L-Leucine <=> 4-Methyl-2-oxopentanoate. L-Leucine + 2-Oxoglutarate <=> 4-Methyl-2-oxopentanoate + L-Glutamate (R01090, EC 2.6.1.42). Catalysed by branched-chain amino acid aminotransferase: HF295_01060.
